UDP-alpha-D-glucuronate biosynthesis in Corynebacterium liangguodongii

Class: Nucleotide-sugar biosynthesis. Proteins placed by automatic annotation (unreviewed entries).

Sub-pathway: UDP-alpha-D-glucuronate from UDP-alpha-D-glucose
Step 1 of 1: UDP-glucose 6-dehydrogenase (EC 1.1.1.22). Genes: C3E79_09975 (A0A2S0WG49)
  UDP-alpha-D-glucose + 2 NAD(+) + H2O = UDP-alpha-D-glucuronate + 2 NADH + 3 H(+) [RHEA:23596]
